Organism: Homo sapiens
Category: Metabolite Pathway / Drug Action

Summary:
Chlorpromazine is an ethanolamine class H1 antihistamine used to treat insomnia and allergy symptoms such as hay fever and hives. It is also used with pyridoxine in the treatment of nausea and vomiting in pregnancy. H1-antihistamines interfere with the agonist action of histamine at the H1 receptor and are administered to attenuate inflammatory process in order to treat conditions such as allergic rhinitis, allergic conjunctivitis, and urticaria. Wakefulness is regulated by histamine in the tuberomammillary nucleus, a part of the hypothalamus. Histidine is decarboxylated into histamine in the neuron. Histamine is transported into synaptic vesicles by a monoamine transporter then released into the synapse. Normally histamine would activate the H1 histamine receptor on the post-synaptic neuron in the tuberomammillary nucleus. Chlorpromazine inhibits the H1 histamine receptor, preventing the depolarization of the post-synaptic neuron. This prevents the wakefulness signal from being sent to the major areas of the brain, causing sleepiness.

Reactions among these elements:
1. L-Histidine => Histamine + Carbon dioxide; enzyme: Histidine decarboxylase (HDC)

Proteins:
Histamine H1 receptor (HRH1, P35367); Synaptic vesicular amine transporter (SLC18A2, Q05940); Voltage-dependent calcium channel subunit alpha-2/delta-1 (CACNA2D1, P54289); Voltage-dependent calcium channel subunit alpha-2/delta-2 (CACNA2D2, Q9NY47); Voltage-dependent N-type calcium channel subunit alpha-1B (CACNA1B, Q00975); Histidine decarboxylase (HDC, P19113)

Compounds and other labels in the diagram:
Calcium; Carbon dioxide; Chlorpromazine; Histamine; Inhibition; L-Histidine; Pyridoxal 5'-phosphate

References:
PMID 29126136, PMID 17139284, PMID 17016423, PMID 15530639, PMID 2216786, PMID 1768863, PMID 1425659, PMID 8095030, PMID 8245983, PMID 7905859, PMID 8280179, PMID 8003029, PMID 7925364, PMID 1309651, PMID 15489334

Pathway: Chlorpromazine H1 Antihistamine Neurological Sleep Action Pathway (SMP0145432, PW147101)